# Two-component system - Erythrobacter mangrovi
KEGG pathway emv02020
Organism: Erythrobacter mangrovi (Prokaryotes > Bacteria > Alphaproteobacteria > Erythrobacter)
Genes are placed on KEGG's reference pathway by orthology. The organism may not use every step.
Only part of this genome's gene assignments is listed here.
Class: Environmental Information Processing > Signal transduction

Interactions and regulation (reference wiring, genes placed by orthology)
  Orthophosphate is linked to HQR01_08810 [phoR] (relation type not given).
  HQR01_04635 [glnD] activates HQR01_01530 [glnB].
  HQR01_01530 [glnB] activates HQR01_09655 [glnL].
  HQR01_09655 [glnL] activates ntrC by phosphorylation.
  ntrC induces expression of glnA/HQR01_08175 [glnA]/HQR01_08190 [glnA].
  Nitrogen is linked to HQR01_09655 [glnL] and HQR01_09645 [ntrY] (relation type not given).
  The complex of HQR01_12235 [cheA] + HQR01_12265 [mcp]/HQR01_12270 [mcp] activates cheB by phosphorylation.
  cheB inhibits HQR01_12265 [mcp]/HQR01_12270 [mcp] by demethylation.
  HQR01_12255 [cheR] activates HQR01_12265 [mcp]/HQR01_12270 [mcp] by methylation.
  HQR01_11090 [cckA] activates HQR01_01975 [chpT] by phosphorylation.

Genes
  HQR01_12825: nitrate reductase subunit alpha [K00370; EC 1.7.5.1, 1.7.99.-]
  narH (HQR01_12820): nitrate reductase subunit beta [K00371; EC 1.7.5.1, 1.7.99.-]
  narI (HQR01_12810): respiratory nitrate reductase subunit gamma [K00374; EC 1.7.5.1, 1.7.99.-]
  ccoN (HQR01_12505): cytochrome-c oxidase, cbb3-type subunit I [K00404; EC 7.1.1.9]
  ccoO (HQR01_12510): cytochrome c oxidase cbb3-type subunit II [K00405]
  ccoP (HQR01_12520): cytochrome c oxidase cbb3-type subunit III [K00406]
  petA (HQR01_06180): ubiquinol-cytochrome c reductase iron-sulfur subunit [K00411; EC 7.1.1.8]
  HQR01_07025: cytochrome ubiquinol oxidase subunit I [K00425; EC 7.1.1.7]
  cydB (HQR01_07030): cytochrome d ubiquinol oxidase subunit II [K00426; EC 7.1.1.7]
  HQR01_12255: protein-glutamate O-methyltransferase CheR [K00575; EC 2.1.1.80]
  HQR01_01715: acetyl-CoA C-acetyltransferase [K00626; EC 2.3.1.9]
  HQR01_04840: acetyl-CoA C-acetyltransferase [K00626; EC 2.3.1.9]
  HQR01_04895: acetyl-CoA C-acyltransferase [K00626; EC 2.3.1.9]
  HQR01_10030: acetyl-CoA C-acyltransferase [K00626; EC 2.3.1.9]
  HQR01_12980: acetyl-CoA C-acyltransferase [K00626; EC 2.3.1.9]
  HQR01_13730: acetyl-CoA acetyltransferase [K00626; EC 2.3.1.9]
  HQR01_14325: acetyl-CoA C-acetyltransferase [K00626; EC 2.3.1.9]
  HQR01_04635: [protein-PII] uridylyltransferase [K00990; EC 2.7.7.59]
  HQR01_04775: alkaline phosphatase [K01077; EC 3.1.3.1]
  HQR01_05110: alkaline phosphatase D family protein [K01113; EC 3.1.3.1]
  HQR01_13780: CoA ester lyase [K01644; EC 4.1.3.34]
  wecB (HQR01_05930): UDP-N-acetylglucosamine 2-epimerase (non-hydrolyzing) [K01791; EC 5.1.3.14]
  glnA (HQR01_01535): type I glutamate--ammonia ligase [K01915; EC 6.3.1.2]
  HQR01_08175: glutamine synthetase [K01915; EC 6.3.1.2]
  HQR01_08190: glutamine synthetase [K01915; EC 6.3.1.2]
  HQR01_05545: COX15/CtaA family protein [K02259; EC 1.17.99.9]
  cpaB (HQR01_01670): pilus assembly protein CpaB [K02279]
  cpaB (HQR01_06885): pilus assembly protein CpaB [K02279]
  HQR01_00705: CpaF family protein [K02283; EC 7.4.2.8]
  HQR01_06920: CpaF family protein [K02283; EC 7.4.2.8]
  dnaA (HQR01_14065): chromosomal replication initiator protein [K02313]
  HQR01_10510: Flp family type IVb pilin [K02651]
  rpoN (HQR01_06675): RNA polymerase sigma-54 factor [K03092]
  HQR01_12265: methyl-accepting chemotaxis protein [K03406]
  HQR01_12270: methyl-accepting chemotaxis protein [K03406]
  HQR01_12235: chemotaxis protein CheA [K03407; EC 2.7.13.3]
  cheB (HQR01_12250): chemotaxis-specific protein-glutamate methyltransferase CheB [K03412; EC 3.1.1.61, 3.5.1.44]
  HQR01_01530: P-II family nitrogen regulator [K04751]
  HQR01_14085: Do family serine endopeptidase [K04771; EC 3.4.21.107]
  HQR01_08810: two-component sensor histidine kinase [K07636; EC 2.7.13.3]
  HQR01_09655: PAS domain-containing protein [K07708; EC 2.7.13.3]
  ntrC (HQR01_09650): two-component system, NtrC family, nitrogen regulation response regulator GlnG [K07712]
  HQR01_14255: c-type cytochrome [K08738]
  HQR01_11090: response regulator [K13587; EC 2.7.13.3]
  HQR01_01975: histidine phosphotransferase [K13588]
  HQR01_09645: HAMP domain-containing protein [K13598; EC 2.7.13.3]
  HQR01_00980: sensor N-terminal transmembrane domain-containing protein [K14980; EC 2.7.13.3]
  HQR01_08535: low molecular weight phosphotyrosine protein phosphatase [K25307; EC 3.1.3.48]
